Murein Recycling in Modestobacter caceresii KNN 45 2b
Subsystem of EMBL GEMs Modestobacter caceresii KNN 45 2b, a genome-scale metabolic model of Modestobacter caceresii KNN 45 2b. It holds 10 reactions and 7 genes.
The model file names no subsystems; reactions are grouped by the subsystem or pathway that their identifiers have in BiGG, VMH, KEGG or MetaCyc, so a group may be only a fragment of its pathway.

1. D-alanine-D-alanine dipeptidase, EC 3.4.13.22
   D-Alanyl-D-alanine + H2O -> 2 D-Alanine  (cytosol)
   Genes: WP_052091079.1

2. Murein D,D-endopeptidase (murein5px4p) (periplasm)
   H2O + Two disacharide linked murein units, pentapeptide crosslinked tetrapeptide (A2pm->D-ala) (middle of chain) -> Two linked disacharide pentapeptide and tetrapeptide murein units (uncrosslinked, middle of chain)  (periplasm)
   Genes: WP_052090975.1

3. Murein D,D-endopeptidase (murein4px4px4p) (periplasm)
   H2O + Three disacharide linked murein units (tetrapeptide crosslinked tetrapeptide (A2pm->D-ala) & tetrapeptide corsslinked tetrapeptide (A2pm->D-ala)) (middle of chain) -> Three disacharide linked murein units (tetrapeptide crosslinked tetrapeptide (A2pm->D-ala), one uncrosslinked tetrapaptide) (middle of chain)  (periplasm)
   Genes: WP_052090975.1

4. Murein lytic transglycosylase (murein4px4p4p) (periplasm)
   Three disacharide linked murein units (tetrapeptide crosslinked tetrapeptide (A2pm->D-ala), one uncrosslinked tetrapaptide) (middle of chain) -> N-Acetyl-D-glucosamine(anhydrous)N-Acetylmuramyl-tetrapeptide + Two disacharide linked murein units, tetrapeptide corsslinked tetrapeptide (A2pm->D-ala) (middle of chain)  (periplasm)
   Genes: WP_036332968.1

5. N-Acetyl-D-glucosamine(anhydrous)N-Acetylmuramyl-tetrapeptide L,D-carboxypeptidase (periplasmic)
   N-Acetyl-D-glucosamine(anhydrous)N-Acetylmuramyl-tetrapeptide + H2O -> D-Alanine + N-Acetyl-D-glucosamine(anhydrous)N-Acetylmuramyl-tripeptide  (periplasm)

6. N-Acetyl-D-glucosamine(anhydrous)N-Acetylmuramyl-tripeptide amidase (periplasm)
   N-Acetyl-D-glucosamine(anhydrous)N-Acetylmuramyl-tripeptide + H2O -> L-alanine-D-glutamate-meso-2,6-diaminoheptanedioate + N-Acetyl-D-glucosamine(anhydrous)N-Acetylmuramic acid  (periplasm)

7. Murein D,D-endopeptidase (murein4px4p) (periplasm)
   H2O + Two disacharide linked murein units, tetrapeptide corsslinked tetrapeptide (A2pm->D-ala) (middle of chain) -> Two linked disacharide tetrapeptide murein units (uncrosslinked, middle of chain)  (periplasm)
   Genes: WP_052090975.1

8. Murein lytic transglycosylase (murein4p4p) (periplasm)
   Two linked disacharide tetrapeptide murein units (uncrosslinked, middle of chain) -> 2 N-Acetyl-D-glucosamine(anhydrous)N-Acetylmuramyl-tetrapeptide  (periplasm)
   Genes: WP_036332968.1

9. Murein L,D-endopeptidase (murein5px3p) (periplasm)
   H2O + Two disacharide linked murein units, pentapeptide corsslinked tripeptide (A2pm->A2pm) (middle of chain) -> Two linked disacharide pentapeptide and tripeptide murein units (uncrosslinked, middle of chain)  (periplasm)
   Genes: WP_036334350.1 or WP_036335485.1 or WP_036340335.1 or WP_036340337.1

10. Murein lytic transglycosylase (murein4p3p) (periplasm)
   Two linked disacharide tetrapeptide and tripeptide murein units (uncrosslinked, middle of chain) -> N-Acetyl-D-glucosamine(anhydrous)N-Acetylmuramyl-tripeptide + N-Acetyl-D-glucosamine(anhydrous)N-Acetylmuramyl-tetrapeptide  (periplasm)
   Genes: WP_036332968.1